A KEGG organism pathway
Organism: Enterococcus avium (Prokaryotes > Bacteria > Bacilli > Enterococcus)
Derived from the reference map by orthology, which does not show that the pathway is active here.

[Reactions]
- UDP-N-acetyl-alpha-D-glucosamine => UDP-N-acetyl-3-(1-carboxyvinyl)-D-glucosamine. Phosphoenolpyruvate + UDP-N-acetyl-alpha-D-glucosamine <=> UDP-N-acetyl-3-(1-carboxyvinyl)-D-glucosamine + Orthophosphate (R00660, EC 2.5.1.7). Catalysed by UDP-N-acetylglucosamine 1-carboxyvinyltransferase: murA (EH197_10515), EH197_13735.
- UDP-N-acetyl-3-(1-carboxyvinyl)-D-glucosamine => UDP-N-acetylmuramate. UDP-N-acetylmuramate + NAD+ <=> UDP-N-acetyl-3-(1-carboxyvinyl)-D-glucosamine + NADH + H+ (R03191, EC 1.3.1.98). Catalysed by UDP-N-acetylmuramate dehydrogenase: murB (EH197_12280).
- UDP-N-acetylmuramate => UDP-N-acetylmuramoyl-L-alanine. ATP + UDP-N-acetylmuramate + L-Alanine <=> ADP + Orthophosphate + UDP-N-acetylmuramoyl-L-alanine (R03193, EC 6.3.2.8). Catalysed by UDP-N-acetylmuramate--alanine ligase: EH197_16065.
- UDP-N-acetylmuramoyl-L-alanine => UDP-N-acetylmuramoyl-L-alanyl-D-glutamate. ATP + UDP-N-acetylmuramoyl-L-alanine + D-Glutamate <=> ADP + Orthophosphate + UDP-N-acetylmuramoyl-L-alanyl-D-glutamate (R02783, EC 6.3.2.9). Catalysed by UDP-N-acetylmuramoylalanine--D-glutamate ligase: EH197_19095.
- UDP-N-acetylmuramoyl-L-alanyl-gamma-D-glutamyl-L-lysine + D-Alanyl-D-alanine => UDPMurNAc(oyl-L-Ala-D-gamma-Glu-L-Lys-D-Ala-D-Ala). ATP + UDP-N-acetylmuramoyl-L-alanyl-gamma-D-glutamyl-L-lysine + D-Alanyl-D-alanine <=> ADP + Orthophosphate + UDPMurNAc(oyl-L-Ala-D-gamma-Glu-L-Lys-D-Ala-D-Ala) (R04573, EC 6.3.2.10). Catalysed by UDP-N-acetylmuramoyl-tripeptide--D-alanyl-D-alanine ligase: EH197_08120.
- UDPMurNAc(oyl-L-Ala-D-gamma-Glu-L-Lys-D-Ala-D-Ala) + di-trans,poly-cis-Undecaprenyl phosphate => MurAc(oyl-L-Ala-D-gamma-Glu-L-Lys-D-Ala-D-Ala)-diphospho-undecaprenol. UDPMurNAc(oyl-L-Ala-D-gamma-Glu-L-Lys-D-Ala-D-Ala) + di-trans,poly-cis-Undecaprenyl phosphate <=> UMP + MurAc(oyl-L-Ala-D-gamma-Glu-L-Lys-D-Ala-D-Ala)-diphospho-undecaprenol (R05629, EC 2.7.8.13). Catalysed by phospho-N-acetylmuramoyl-pentapeptide-transferase: EH197_19100.
- MurAc(oyl-L-Ala-D-gamma-Glu-L-Lys-D-Ala-D-Ala)-diphospho-undecaprenol => Undecaprenyl-diphospho-N-acetylmuramoyl-(N-acetylglucosamine)-L-alanyl-gamma-D-glutamyl-L-lysyl-D-alanyl-D-alanine. MurAc(oyl-L-Ala-D-gamma-Glu-L-Lys-D-Ala-D-Ala)-diphospho-undecaprenol + UDP-N-acetyl-alpha-D-glucosamine <=> Undecaprenyl-diphospho-N-acetylmuramoyl-(N-acetylglucosamine)-L-alanyl-gamma-D-glutamyl-L-lysyl-D-alanyl-D-alanine + UDP (R05662, EC 2.4.1.227). Catalysed by UDP-N-acetylglucosamine--N-acetylmuramyl-(pentapeptide) pyrophosphoryl-undecaprenol N-acetylglucosamine transferase: murG (EH197_19090).
- Undecaprenyl-diphospho-N-acetylmuramoyl-(N-acetylglucosamine)-L-alanyl-gamma-D-glutamyl-L-lysyl-D-alanyl-D-alanine => Undecaprenyl-diphospho-N-acetylmuramoyl-(N-acetylglucosamine)-L-alanyl-D-isoglutaminyl-L-lysyl-D-alanyl-D-alanine. ATP + Undecaprenyl-diphospho-N-acetylmuramoyl-(N-acetylglucosamine)-L-alanyl-gamma-D-glutamyl-L-lysyl-D-alanyl-D-alanine + Ammonia <=> ADP + Orthophosphate + Undecaprenyl-diphospho-N-acetylmuramoyl-(N-acetylglucosamine)-L-alanyl-D-isoglutaminyl-L-lysyl-D-alanyl-D-alanine (R05030, EC 6.3.5.13). Catalysed by lipid II isoglutaminyl synthase (glutamine-hydrolysing): EH197_19540; lipid II isoglutaminyl synthase (glutamine-hydrolysing): EH197_19535.
- UDP-N-acetylmuramoyl-L-alanyl-D-glutamate => UDP-N-acetylmuramoyl-L-alanyl-gamma-D-glutamyl-meso-2,6-diaminopimelate. ATP + UDP-N-acetylmuramoyl-L-alanyl-D-glutamate + meso-2,6-Diaminoheptanedioate <=> ADP + Orthophosphate + UDP-N-acetylmuramoyl-L-alanyl-gamma-D-glutamyl-meso-2,6-diaminopimelate (R02788, EC 6.3.2.13). Catalysed by UDP-N-acetylmuramoyl-L-alanyl-D-glutamate--2,6-diaminopimelate ligase: murE (EH197_22045).
- UDP-N-acetylmuramoyl-L-alanyl-gamma-D-glutamyl-meso-2,6-diaminopimelate + D-Alanyl-D-alanine => UDP-N-acetylmuramoyl-L-alanyl-D-glutamyl-6-carboxy-L-lysyl-D-alanyl-D-alanine. ATP + UDP-N-acetylmuramoyl-L-alanyl-gamma-D-glutamyl-meso-2,6-diaminopimelate + D-Alanyl-D-alanine <=> ADP + Orthophosphate + UDP-N-acetylmuramoyl-L-alanyl-D-glutamyl-6-carboxy-L-lysyl-D-alanyl-D-alanine (R04617, EC 6.3.2.10). Catalysed by UDP-N-acetylmuramoyl-tripeptide--D-alanyl-D-alanine ligase: EH197_08120.
- UDP-N-acetylmuramoyl-L-alanyl-D-glutamyl-6-carboxy-L-lysyl-D-alanyl-D-alanine + di-trans,poly-cis-Undecaprenyl phosphate => Undecaprenyl-diphospho-N-acetylmuramoyl-L-alanyl-D-glutamyl-meso-2,6-diaminopimeloyl-D-alanyl-D-alanine. UDP-N-acetylmuramoyl-L-alanyl-D-glutamyl-6-carboxy-L-lysyl-D-alanyl-D-alanine + di-trans,poly-cis-Undecaprenyl phosphate <=> UMP + Undecaprenyl-diphospho-N-acetylmuramoyl-L-alanyl-D-glutamyl-meso-2,6-diaminopimeloyl-D-alanyl-D-alanine (R05630, EC 2.7.8.13). Catalysed by phospho-N-acetylmuramoyl-pentapeptide-transferase: EH197_19100.
- Undecaprenyl-diphospho-N-acetylmuramoyl-L-alanyl-D-glutamyl-meso-2,6-diaminopimeloyl-D-alanyl-D-alanine => Undecaprenyl-diphospho-N-acetylmuramoyl-(N-acetylglucosamine)-L-alanyl-D-glutamyl-meso-2,6-diaminopimeloyl-D-alanyl-D-alanine. Undecaprenyl-diphospho-N-acetylmuramoyl-L-alanyl-D-glutamyl-meso-2,6-diaminopimeloyl-D-alanyl-D-alanine + UDP-N-acetyl-alpha-D-glucosamine <=> Undecaprenyl-diphospho-N-acetylmuramoyl-(N-acetylglucosamine)-L-alanyl-D-glutamyl-meso-2,6-diaminopimeloyl-D-alanyl-D-alanine + UDP (R05032, EC 2.4.1.227). Catalysed by UDP-N-acetylglucosamine--N-acetylmuramyl-(pentapeptide) pyrophosphoryl-undecaprenol N-acetylglucosamine transferase: murG.
- UDP-N-acetyl-3-(1-carboxyvinyl)-D-glucosamine => UDP-N-acetylmuramate. UDP-N-acetylmuramate + NADP+ <=> UDP-N-acetyl-3-(1-carboxyvinyl)-D-glucosamine + NADPH + H+ (R03192, EC 1.3.1.98). Catalysed by UDP-N-acetylmuramate dehydrogenase: murB.
- D-Alanine <=> D-Alanyl-D-alanine. ATP + 2 D-Alanine <=> ADP + Orthophosphate + D-Alanyl-D-alanine (R01150, EC 6.3.2.4). Catalysed by D-alanine-D-alanine ligase: EH197_08115.
- di-trans,poly-cis-Undecaprenol => di-trans,poly-cis-Undecaprenyl phosphate. ATP + di-trans,poly-cis-Undecaprenol <=> ADP + di-trans,poly-cis-Undecaprenyl phosphate (R05626, EC 2.7.1.66). Catalysed by undecaprenol kinase: EH197_10910.
- trans,trans-Farnesyl diphosphate => di-trans,poly-cis-Undecaprenyl diphosphate. trans,trans-Farnesyl diphosphate + 8 Isopentenyl diphosphate <=> di-trans,poly-cis-Undecaprenyl diphosphate + 8 Diphosphate (R06447, EC 2.5.1.31). Catalysed by undecaprenyl diphosphate synthase: EH197_18310.
- di-trans,poly-cis-Undecaprenyl diphosphate => di-trans,poly-cis-Undecaprenyl phosphate. di-trans,poly-cis-Undecaprenyl diphosphate + H2O <=> di-trans,poly-cis-Undecaprenyl phosphate + Orthophosphate (R05627, EC 3.6.1.27). Catalysed by undecaprenyl-diphosphatase: EH197_15670.

[Other genes on the map]
- EH197_15110: PBP1A family penicillin-binding protein [K05366; EC 2.4.99.28, 3.4.16.4]
- EH197_22025: PBP1A family penicillin-binding protein [K12555; EC 2.4.99.28, 3.4.16.4]
- EH197_03730: penicillin-binding protein [K18770; EC 2.4.99.28, 3.4.16.4]
- EH197_07075: FtsW/RodA/SpoVE family cell cycle protein [K03588; EC 2.4.99.28]
- EH197_15770: FtsW/RodA/SpoVE family cell cycle protein [K03588; EC 2.4.99.28]
- EH197_07080: FtsW/RodA/SpoVE family cell cycle protein [K05837; EC 2.4.99.28]
- EH197_19465: FtsW/RodA/SpoVE family cell cycle protein [K05837; EC 2.4.99.28]
- EH197_00020: penicillin-binding transpeptidase domain-containing protein [K18149]
- EH197_15575: penicillin-binding transpeptidase domain-containing protein [K18149]
- EH197_20495: D-alanyl-D-alanine carboxypeptidase [K07258; EC 3.4.16.4]
- EH197_14515: D-alanyl-D-alanine carboxypeptidase family protein [K07260; EC 3.4.17.14]
- EH197_10795: penicillin-binding protein [K03693]
- EH197_18490: penicillin-binding protein 2 [K00687]
- EH197_19105: penicillin-binding protein [K12556]

This pathway is Peptidoglycan biosynthesis - Enterococcus avium.
KEGG pathway eav00550
Class: Metabolism > Glycan biosynthesis and metabolism
